# Terpenoid backbone biosynthesis - Aciduliprofundum sp. MAR08-339
KEGG pathway acf00900
Organism: Aciduliprofundum sp. MAR08-339 (Prokaryotes > Archaea > Thermoplasmatota > Aciduliprofundum)
The steps and any description are KEGG's general ones. This genome's genes are matched to them by orthology.
Class: Metabolism > Metabolism of terpenoids and polyketides

C5 isoprenoid biosynthesis, mevalonate pathway, archaea (module M00849, complete in this genome)
Step 1: Acetyl-CoA <=> Acetoacetyl-CoA. 2 Acetyl-CoA <=> CoA + Acetoacetyl-CoA (R00238, EC 2.3.1.9). Catalysed by acetyl-CoA C-acetyltransferase: AciM339_0717.
Step 2: Acetoacetyl-CoA + Acetyl-CoA => (S)-3-Hydroxy-3-methylglutaryl-CoA. (S)-3-Hydroxy-3-methylglutaryl-CoA + CoA <=> Acetyl-CoA + H2O + Acetoacetyl-CoA (R01978, EC 2.3.3.10). Catalysed by hydroxymethylglutaryl-CoA synthase: AciM339_0718.
Step 3: (S)-3-Hydroxy-3-methylglutaryl-CoA <=> (R)-Mevalonate. (R)-Mevalonate + CoA + 2 NAD+ <=> (S)-3-Hydroxy-3-methylglutaryl-CoA + 2 NADH + 2 H+ (R02081, EC 1.1.1.88). Catalysed by hydroxymethylglutaryl-CoA reductase: AciM339_1045.
Step 4: (R)-Mevalonate => (R)-5-Phosphomevalonate. ATP + (R)-Mevalonate <=> ADP + (R)-5-Phosphomevalonate (R02245, EC 2.7.1.36). Catalysed by mevalonate kinase: AciM339_1276.
Step 5: (R)-5-Phosphomevalonate => trans-Anhydromevalonate 5-phosphate. (R)-5-Phosphomevalonate <=> trans-Anhydromevalonate 5-phosphate + H2O (R12894, EC 4.2.1.182). Catalysed by phosphomecalonate degydratase small subunit: AciM339_0157; phosphomecalonate degydratase large subunit: AciM339_0156.
Step 6: trans-Anhydromevalonate 5-phosphate => Isopentenyl phosphate. trans-Anhydromevalonate 5-phosphate <=> Isopentenyl phosphate + CO2 (R12895, EC 4.1.1.126). Catalysed by flavin prenyltransferase: AciM339_0360; anhydromevalonate phosphate decarboxylase: AciM339_0300.
Step 7: From the product of step 3: (R)-Mevalonate => (R)-Mevalonate 3-phosphate. Reaction R10779. No gene is listed for this step.
Step 8: (R)-Mevalonate 3-phosphate => (R)-Mevalonate 3,5-bisphosphate. Reaction R10780. No gene is listed for this step.
Step 9: (R)-Mevalonate 3,5-bisphosphate => Isopentenyl phosphate. Reaction R10781. No gene is listed for this step.
Step 10: Isopentenyl phosphate => Isopentenyl diphosphate. ATP + Isopentenyl phosphate <=> ADP + Isopentenyl diphosphate (R10093, EC 2.7.4.26). Catalysed by isopentenyl phosphate kinase: AciM339_0341, AciM339_0399, AciM339_0625.
Step 11: Isopentenyl diphosphate <=> Dimethylallyl diphosphate (R01123, EC 5.3.3.2). Catalysed by isopentenyl-diphosphate Delta-isomerase: AciM339_0340.

C10-C20 isoprenoid biosynthesis, bacteria (module M00364, complete in this genome)
Step 1: Dimethylallyl diphosphate + Isopentenyl diphosphate => Geranyl diphosphate. Dimethylallyl diphosphate + Isopentenyl diphosphate <=> Diphosphate + Geranyl diphosphate (R01658, EC 2.5.1.1). Catalysed by geranylgeranyl diphosphate synthase, type I: AciM339_1453.
Step 2: Geranyl diphosphate + Isopentenyl diphosphate => trans,trans-Farnesyl diphosphate. Geranyl diphosphate + Isopentenyl diphosphate <=> Diphosphate + trans,trans-Farnesyl diphosphate (R02003, EC 2.5.1.10). Catalysed by geranylgeranyl diphosphate synthase, type I: AciM339_1453.
Step 3: trans,trans-Farnesyl diphosphate + Isopentenyl diphosphate => Geranylgeranyl diphosphate. trans,trans-Farnesyl diphosphate + Isopentenyl diphosphate <=> Diphosphate + Geranylgeranyl diphosphate (R02061, EC 2.5.1.29). Catalysed by geranylgeranyl diphosphate synthase, type I: AciM339_1453.

Further reactions
  Geranylgeranyl diphosphate => tritrans,heptacis-Undecaprenyl diphosphate. Geranylgeranyl diphosphate + 7 Isopentenyl diphosphate <=> 7 Diphosphate + tritrans,heptacis-Undecaprenyl diphosphate (R09730, EC 2.5.1.89). Catalysed by tritrans,polycis-undecaprenyl-diphosphate synthase [geranylgeranyl-diphosphate specific]: AciM339_0631.

Modules complete in this genome
  C10-C20 isoprenoid biosynthesis, bacteria (M00364)
  C10-C20 isoprenoid biosynthesis, archaea (M00365)
  C5 isoprenoid biosynthesis, mevalonate pathway, archaea (M00849)
